Organism: Glycine soja
Source: PlantRegMap
Method: promoter scan with the factor's binding motif, no further support

Genes with the motif in their promoter (824):
glysoja_000022 glysoja_000083 glysoja_000084 glysoja_000149 glysoja_000245 glysoja_000297 glysoja_000300 glysoja_000320 glysoja_000327 glysoja_000366 glysoja_000380 glysoja_000549 glysoja_000655 glysoja_000714 glysoja_000796 glysoja_000900 glysoja_000977 glysoja_000983 glysoja_001012 glysoja_001055 glysoja_001082 glysoja_001092 glysoja_001135 glysoja_001250 glysoja_001277
glysoja_001293 glysoja_001299 glysoja_001310 glysoja_001316 glysoja_001327 glysoja_001403 glysoja_001517 glysoja_001531 glysoja_001631 glysoja_001636 glysoja_001769 glysoja_001772 glysoja_001896 glysoja_001996 glysoja_002008 glysoja_002051 glysoja_002053 glysoja_002058 glysoja_002104 glysoja_002185 glysoja_002200 glysoja_002299 glysoja_002310 glysoja_002315 glysoja_002386
glysoja_002397 glysoja_002427 glysoja_002485 glysoja_002586 glysoja_002702 glysoja_002709 glysoja_003097 glysoja_003130 glysoja_003186 glysoja_003248 glysoja_003251 glysoja_003264 glysoja_003277 glysoja_003303 glysoja_003318 glysoja_003343 glysoja_003362 glysoja_003550 glysoja_003580 glysoja_003648 glysoja_003810 glysoja_003841 glysoja_003874 glysoja_003881 glysoja_003884
glysoja_003891 glysoja_004042 glysoja_004135 glysoja_004196 glysoja_004254 glysoja_004260 glysoja_004313 glysoja_004436 glysoja_004493 glysoja_004683 glysoja_004709 glysoja_004740 glysoja_004788 glysoja_004795 glysoja_004807 glysoja_004827 glysoja_004982 glysoja_004988 glysoja_004994 glysoja_005221 glysoja_005264 glysoja_005319 glysoja_005356 glysoja_005473 glysoja_005522
glysoja_005583 glysoja_005627 glysoja_005628 glysoja_005698 glysoja_005705 glysoja_005827 glysoja_005910 glysoja_006017 glysoja_006084 glysoja_006169 glysoja_006175 glysoja_006287 glysoja_006314 glysoja_006395 glysoja_006469 glysoja_006604 glysoja_006765 glysoja_006784 glysoja_006934 glysoja_006945 glysoja_006948 glysoja_006955 glysoja_007000 glysoja_007021 glysoja_007137
glysoja_007179 glysoja_007265 glysoja_007396 glysoja_007431 glysoja_007477 glysoja_007505 glysoja_007556 glysoja_007597 glysoja_007659 glysoja_007819 glysoja_007869 glysoja_007878 glysoja_007882 glysoja_007912 glysoja_008015 glysoja_008019 glysoja_008028 glysoja_008072 glysoja_008090 glysoja_008149 glysoja_008172 glysoja_008244 glysoja_008364 glysoja_008371 glysoja_008376
glysoja_008434 glysoja_008449 glysoja_008501 glysoja_008511 glysoja_008561 glysoja_008620 glysoja_008715 glysoja_008721 glysoja_008978 glysoja_009116 glysoja_009146 glysoja_009150 glysoja_009152 glysoja_009178 glysoja_009395 glysoja_009408 glysoja_009458 glysoja_009461 glysoja_009476 glysoja_009550 glysoja_009574 glysoja_009575 glysoja_009741 glysoja_009757 glysoja_009837
glysoja_009876 glysoja_009901 glysoja_009973 glysoja_009991 glysoja_010046 glysoja_010083 glysoja_010214 glysoja_010215 glysoja_010253 glysoja_010304 glysoja_010331 glysoja_010357 glysoja_010421 glysoja_010501 glysoja_010515 glysoja_010701 glysoja_010778 glysoja_010839 glysoja_010855 glysoja_010906 glysoja_011153 glysoja_011175 glysoja_011297 glysoja_011380 glysoja_011460
glysoja_011498 glysoja_011640 glysoja_011659 glysoja_011719 glysoja_011842 glysoja_011865 glysoja_011876 glysoja_011886 glysoja_011960 glysoja_012100 glysoja_012105 glysoja_012109 glysoja_012293 glysoja_012389 glysoja_012394 glysoja_012449 glysoja_012555 glysoja_012635 glysoja_012639 glysoja_012724 glysoja_012789 glysoja_012794 glysoja_012859 glysoja_012912 glysoja_013077
glysoja_013087 glysoja_013092 glysoja_013355 glysoja_013384 glysoja_013385 glysoja_013559 glysoja_013618 glysoja_013626 glysoja_013661 glysoja_013693 glysoja_013732 glysoja_013745 glysoja_013751 glysoja_013753 glysoja_013868 glysoja_013888 glysoja_014009 glysoja_014042 glysoja_014084 glysoja_014112 glysoja_014166 glysoja_014204 glysoja_014312 glysoja_014500 glysoja_014640
glysoja_014828 glysoja_014877 glysoja_014909 glysoja_014913 glysoja_015143 glysoja_015263 glysoja_015326 glysoja_015384 glysoja_015417 glysoja_015532 glysoja_015610 glysoja_015696 glysoja_016077 glysoja_016290 glysoja_016342 glysoja_016393 glysoja_016448 glysoja_016468 glysoja_016482 glysoja_016565 glysoja_016566 glysoja_016629 glysoja_016666 glysoja_016725 glysoja_016763
glysoja_016773 glysoja_016831 glysoja_016868 glysoja_016956 glysoja_017085 glysoja_017161 glysoja_017282 glysoja_017401 glysoja_017465 glysoja_017499 glysoja_017728 glysoja_017796 glysoja_017855 glysoja_017976 glysoja_017994 glysoja_018006 glysoja_018304 glysoja_018310 glysoja_018337 glysoja_018373 glysoja_018387 glysoja_018435 glysoja_018477 glysoja_018508 glysoja_018668
glysoja_018780 glysoja_018852 glysoja_018882 glysoja_018888 glysoja_019095 glysoja_019149 glysoja_019229 glysoja_019258 glysoja_019910 glysoja_020044 glysoja_020085 glysoja_020154 glysoja_020175 glysoja_020471 glysoja_020492 glysoja_020512 glysoja_020552 glysoja_020561 glysoja_020712 glysoja_020756 glysoja_020768 glysoja_020801 glysoja_020814 glysoja_020851 glysoja_020852
glysoja_020948 glysoja_021041 glysoja_021058 glysoja_021133 glysoja_021182 glysoja_021183 glysoja_021290 glysoja_021386 glysoja_021401 glysoja_021441 glysoja_021502 glysoja_021517 glysoja_021544 glysoja_021612 glysoja_021631 glysoja_021645 glysoja_021692 glysoja_021725 glysoja_021749 glysoja_021757 glysoja_021760 glysoja_021930 glysoja_021976 glysoja_022079 glysoja_022129
glysoja_022164 glysoja_022231 glysoja_022262 glysoja_022390 glysoja_022407 glysoja_022421 glysoja_022501 glysoja_022724 glysoja_022770 glysoja_022787 glysoja_022845 glysoja_022855 glysoja_022907 glysoja_023060 glysoja_023101 glysoja_023107 glysoja_023174 glysoja_023189 glysoja_023243 glysoja_023406 glysoja_023474 glysoja_023562 glysoja_023573 glysoja_023656 glysoja_023657
glysoja_023775 glysoja_023777 glysoja_023809 glysoja_023951 glysoja_024074 glysoja_024102 glysoja_024153 glysoja_024243 glysoja_024394 glysoja_024397 glysoja_024478 glysoja_024503 glysoja_024508 glysoja_024516 glysoja_024569 glysoja_024582 glysoja_024635 glysoja_024638 glysoja_024710 glysoja_024754 glysoja_024866 glysoja_024922 glysoja_024968 glysoja_025112 glysoja_025380
glysoja_025389 glysoja_025390 glysoja_025448 glysoja_025462 glysoja_025484 glysoja_025491 glysoja_025536 glysoja_025556 glysoja_025609 glysoja_025687 glysoja_025689 glysoja_025707 glysoja_025722 glysoja_025979 glysoja_026136 glysoja_026139 glysoja_026152 glysoja_026188 glysoja_026223 glysoja_026319 glysoja_026364 glysoja_026367 glysoja_026435 glysoja_026628 glysoja_026632
glysoja_026665 glysoja_026674 glysoja_026806 glysoja_026910 glysoja_026932 glysoja_026968 glysoja_026993 glysoja_027061 glysoja_027125 glysoja_027164 glysoja_027309 glysoja_027322 glysoja_027448 glysoja_027475 glysoja_027476 glysoja_027630 glysoja_027709 glysoja_027710 glysoja_027753 glysoja_027834 glysoja_027901 glysoja_028001 glysoja_028022 glysoja_028047 glysoja_028049
glysoja_028121 glysoja_028193 glysoja_028196 glysoja_028227 glysoja_028299 glysoja_028571 glysoja_028597 glysoja_028732 glysoja_028764 glysoja_028785 glysoja_028920 glysoja_029112 glysoja_029130 glysoja_029145 glysoja_029198 glysoja_029235 glysoja_029287 glysoja_029365 glysoja_029410 glysoja_029458 glysoja_029525 glysoja_029532 glysoja_029603 glysoja_029739 glysoja_029881
glysoja_029992 glysoja_030198 glysoja_030211 glysoja_030365 glysoja_030401 glysoja_030432 glysoja_030533 glysoja_030807 glysoja_030827 glysoja_030835 glysoja_030862 glysoja_030874 glysoja_030896 glysoja_030899 glysoja_030994 glysoja_031049 glysoja_031118 glysoja_031305 glysoja_031359 glysoja_031435 glysoja_031498 glysoja_031521 glysoja_031604 glysoja_031606 glysoja_031617
glysoja_031816 glysoja_031967 glysoja_031972 glysoja_032049 glysoja_032149 glysoja_032166 glysoja_032169 glysoja_032366 glysoja_032370 glysoja_032462 glysoja_032471 glysoja_032488 glysoja_032502 glysoja_032593 glysoja_032619 glysoja_032634 glysoja_032690 glysoja_032733 glysoja_032759 glysoja_032768 glysoja_032790 glysoja_032896 glysoja_032989 glysoja_033049 glysoja_033085
glysoja_033186 glysoja_033210 glysoja_033292 glysoja_033350 glysoja_033351 glysoja_033356 glysoja_033392 glysoja_033417 glysoja_033448 glysoja_033498 glysoja_033511 glysoja_033587 glysoja_033682 glysoja_033714 glysoja_033751 glysoja_034023 glysoja_034162 glysoja_034248 glysoja_034358 glysoja_034389 glysoja_034630 glysoja_034747 glysoja_034926 glysoja_034949 glysoja_035034
glysoja_035046 glysoja_035127 glysoja_035200 glysoja_035277 glysoja_035322 glysoja_035366 glysoja_035377 glysoja_035544 glysoja_035594 glysoja_035625 glysoja_035643 glysoja_035663 glysoja_035678 glysoja_035726 glysoja_035775 glysoja_035780 glysoja_035846 glysoja_035858 glysoja_035930 glysoja_035963 glysoja_036066 glysoja_036206 glysoja_036232 glysoja_036233 glysoja_036400
glysoja_036449 glysoja_036460 glysoja_036472 glysoja_036516 glysoja_036521 glysoja_036532 glysoja_036617 glysoja_036621 glysoja_036661 glysoja_036664 glysoja_036667 glysoja_036670 glysoja_036757 glysoja_036821 glysoja_036824 glysoja_036852 glysoja_036903 glysoja_036909 glysoja_036929 glysoja_036932 glysoja_037011 glysoja_037137 glysoja_037329 glysoja_037408 glysoja_037463
glysoja_037603 glysoja_037739 glysoja_037766 glysoja_037824 glysoja_037870 glysoja_038172 glysoja_038206 glysoja_038223 glysoja_038294 glysoja_038305 glysoja_038313 glysoja_038364 glysoja_038370 glysoja_038375 glysoja_038423 glysoja_038513 glysoja_038635 glysoja_038691 glysoja_038757 glysoja_038795 glysoja_038825 glysoja_038828 glysoja_038847 glysoja_038918 glysoja_038976
glysoja_039023 glysoja_039048 glysoja_039062 glysoja_039120 glysoja_039149 glysoja_039178 glysoja_039233 glysoja_039238 glysoja_039363 glysoja_039416 glysoja_039455 glysoja_039544 glysoja_039642 glysoja_039656 glysoja_039791 glysoja_039804 glysoja_039916 glysoja_039927 glysoja_039952 glysoja_039995 glysoja_040065 glysoja_040068 glysoja_040149 glysoja_040150 glysoja_040245
glysoja_040325 glysoja_040435 glysoja_040449 glysoja_040500 glysoja_040515 glysoja_040519 glysoja_040521 glysoja_040547 glysoja_040582 glysoja_040617 glysoja_040634 glysoja_040636 glysoja_040645 glysoja_040654 glysoja_040724 glysoja_040743 glysoja_040759 glysoja_040873 glysoja_040912 glysoja_040949 glysoja_041055 glysoja_041105 glysoja_041124 glysoja_041198 glysoja_041231
glysoja_041291 glysoja_041440 glysoja_041481 glysoja_041505 glysoja_041533 glysoja_041534 glysoja_041575 glysoja_041577 glysoja_041584 glysoja_041593 glysoja_041604 glysoja_041732 glysoja_041796 glysoja_041979 glysoja_041995 glysoja_042045 glysoja_042061 glysoja_042077 glysoja_042141 glysoja_042317 glysoja_042323 glysoja_042352 glysoja_042356 glysoja_042384 glysoja_042488
glysoja_042541 glysoja_042606 glysoja_042625 glysoja_042725 glysoja_042823 glysoja_042854 glysoja_042894 glysoja_042975 glysoja_043022 glysoja_043038 glysoja_043045 glysoja_043048 glysoja_043113 glysoja_043179 glysoja_043245 glysoja_043253 glysoja_043369 glysoja_043478 glysoja_043531 glysoja_043585 glysoja_043659 glysoja_043710 glysoja_043734 glysoja_043753 glysoja_043822
glysoja_043899 glysoja_043900 glysoja_043930 glysoja_044046 glysoja_044054 glysoja_044062 glysoja_044063 glysoja_044167 glysoja_044240 glysoja_044290 glysoja_044353 glysoja_044582 glysoja_044665 glysoja_044755 glysoja_044871 glysoja_044873 glysoja_044883 glysoja_044961 glysoja_044967 glysoja_045145 glysoja_045149 glysoja_045180 glysoja_045194 glysoja_045227 glysoja_045312
glysoja_045363 glysoja_045369 glysoja_045379 glysoja_045438 glysoja_045485 glysoja_045550 glysoja_045576 glysoja_045709 glysoja_045766 glysoja_045822 glysoja_045852 glysoja_045862 glysoja_045869 glysoja_045929 glysoja_045949 glysoja_046002 glysoja_046068 glysoja_046158 glysoja_046186 glysoja_046298 glysoja_046379 glysoja_046495 glysoja_046537 glysoja_046689 glysoja_046818
glysoja_046945 glysoja_046958 glysoja_047037 glysoja_047092 glysoja_047128 glysoja_047267 glysoja_047446 glysoja_047597 glysoja_047763 glysoja_047771 glysoja_047782 glysoja_048076 glysoja_048108 glysoja_048314 glysoja_048318 glysoja_048378 glysoja_048403 glysoja_048433 glysoja_048573 glysoja_048618 glysoja_048680 glysoja_048717 glysoja_048848 glysoja_048877 glysoja_048884
glysoja_048886 glysoja_048918 glysoja_048970 glysoja_049153 glysoja_049169 glysoja_049413 glysoja_049416 glysoja_049442 glysoja_049469 glysoja_049484 glysoja_049485 glysoja_049509 glysoja_049545 glysoja_049550 glysoja_049708 glysoja_049738 glysoja_050008 glysoja_050091 glysoja_050193 glysoja_050207 glysoja_050217 glysoja_050261 glysoja_050318 glysoja_050357

Regulon: glysoja_003498 targets
